# RNA biosynthesis > transcriptional regulation > transcriptional co-regulator (Pirin)

Organism: Asparagus officinalis
Source: MapMan bin assignment (PLAZA 5.0)

Genes assigned to this bin (3):
- evm.TU.AsparagusV1_09.1655.V1.1
- evm.TU.AsparagusV1_02.1561.V1.1
- evm.TU.AsparagusV1_05.1259.V1.1

Identifier: 15.5.54
Parent bin: RNA biosynthesis > transcriptional regulation
